Peptidoglycan biosynthesis in Bacterioplanes sanyensis

Class: Cell wall biogenesis. Proteins placed by automatic annotation (unreviewed entries).

Member: D-alanine--D-alanine ligase (EC 6.3.2.4). Genes: ddl (CHH28_00295, A0A222FDX6)
  2 D-alanine + ATP = D-alanyl-D-alanine + ADP + phosphate + H(+) [RHEA:11224]
Member: UDP-N-acetylmuramate dehydrogenase (EC 1.3.1.98). Genes: murB (CHH28_15430, A0A222FLU7)
  UDP-N-acetyl-alpha-D-muramate + NADP(+) = UDP-N-acetyl-3-O-(1-carboxyvinyl)-alpha-D-glucosamine + NADPH + H(+) [RHEA:12248]
Member: glutamate racemase (EC 5.1.1.3). Genes: murI (CHH28_12145, A0A222FK00)
  L-glutamate = D-glutamate [RHEA:12813]
Member: UDP-N-acetylmuramoyl-L-alanine--D-glutamate ligase (EC 6.3.2.9). Genes: murD (CHH28_00315, A0A222FF08)
  UDP-N-acetyl-alpha-D-muramoyl-L-alanine + D-glutamate + ATP = UDP-N-acetyl-alpha-D-muramoyl-L-alanyl-D-glutamate + ADP + phosphate + H(+) [RHEA:16429]
Member: UDP-N-acetylglucosamine 1-carboxyvinyltransferase (EC 2.5.1.7). Genes: murA (CHH28_08690, A0A222FJT5)
  phosphoenolpyruvate + UDP-N-acetyl-alpha-D-glucosamine = UDP-N-acetyl-3-O-(1-carboxyvinyl)-alpha-D-glucosamine + phosphate [RHEA:18681]
Member: UDP-N-acetylmuramate--L-alanine ligase (EC 6.3.2.8). Genes: murC (CHH28_00300, A0A222FEP9)
  UDP-N-acetyl-alpha-D-muramate + L-alanine + ATP = UDP-N-acetyl-alpha-D-muramoyl-L-alanine + ADP + phosphate + H(+) [RHEA:23372]
Member: UDP-N-acetylmuramoyl-L-alanyl-D-glutamate--2,6-diaminopimelate ligase (EC 6.3.2.13). Genes: murE (CHH28_00330, A0A222FDR2)
  UDP-N-acetyl-alpha-D-muramoyl-L-alanyl-D-glutamate + meso-2,6-diaminopimelate + ATP = UDP-N-acetyl-alpha-D-muramoyl-L-alanyl-gamma-D-glutamyl-meso-2,6-diaminopimelate + ADP + phosphate + H(+) [RHEA:23676]
Member: peptidoglycan glycosyltransferase (EC 2.4.99.28). Genes: CHH28_01700 (A0A222FFE2), ftsW (CHH28_00310, A0A222FFN4), pbpC (CHH28_03950, A0A222FFW0), pbpC (CHH28_02535, A0A222FGA1), mrcB (CHH28_05780, A0A222FJ16), mrdB (CHH28_19575, A0A222FS05)
  [GlcNAc-(1->4)-Mur2Ac(oyl-L-Ala-gamma-D-Glu-L-Lys-D-Ala-D-Ala)](n)-di-trans,octa-cis-undecaprenyl diphosphate + beta-D-GlcNAc-(1->4)-Mur2Ac(oyl-L-Ala-gamma-D-Glu-L-Lys-D-Ala-D-Ala)-di-trans,octa-cis-undecaprenyl diphosphate = [GlcNAc-(1->4)-Mur2Ac(oyl-L-Ala-gamma-D-Glu-L-Lys-D-Ala-D-Ala)](n+1)-di-trans,octa-cis-undecaprenyl diphosphate + di-trans,octa-cis-undecaprenyl diphosphate + H(+) [RHEA:23708]
Member: UDP-N-acetylmuramoyl-tripeptide--D-alanyl-D-alanine ligase (EC 6.3.2.10). Genes: murF (CHH28_00325, A0A222FFF1)
  D-alanyl-D-alanine + UDP-N-acetyl-alpha-D-muramoyl-L-alanyl-gamma-D-glutamyl-meso-2,6-diaminopimelate + ATP = UDP-N-acetyl-alpha-D-muramoyl-L-alanyl-gamma-D-glutamyl-meso-2,6-diaminopimeloyl-D-alanyl-D-alanine + ADP + phosphate + H(+) [RHEA:28374]
Member: phospho-N-acetylmuramoyl-pentapeptide-transferase (EC 2.7.8.13). Genes: mraY (CHH28_00320, A0A222FG94)
  UDP-N-acetyl-alpha-D-muramoyl-L-alanyl-gamma-D-glutamyl-meso-2,6-diaminopimeloyl-D-alanyl-D-alanine + di-trans,octa-cis-undecaprenyl phosphate = di-trans,octa-cis-undecaprenyl diphospho-N-acetyl-alpha-D-muramoyl-L-alanyl-D-glutamyl-meso-2,6-diaminopimeloyl-D-alanyl-D-alanine + UMP [RHEA:28386]
Member: undecaprenyldiphospho-muramoylpentapeptide beta-N-acetylglucosaminyltransferase (EC 2.4.1.227). Genes: murG (CHH28_00305, A0A222FEP0)
  di-trans,octa-cis-undecaprenyl diphospho-N-acetyl-alpha-D-muramoyl-L-alanyl-D-glutamyl-meso-2,6-diaminopimeloyl-D-alanyl-D-alanine + UDP-N-acetyl-alpha-D-glucosamine = di-trans,octa-cis-undecaprenyl diphospho-[N-acetyl-alpha-D-glucosaminyl-(1->4)]-N-acetyl-alpha-D-muramoyl-L-alanyl-D-glutamyl-meso-2,6-diaminopimeloyl-D-alanyl-D-alanine + UDP + H(+) [RHEA:31227]
Other members. Genes: ftsI (CHH28_00335, A0A222FF78), CHH28_03260 (A0A222FH46), mviN (CHH28_09560, A0A222FJU4), CHH28_06730 (A0A222FPY4), mrdA (CHH28_19570, A0A222FQD2), CHH28_19500 (A0A222FQL2), CHH28_17000 (A0A222FR33)
